Organism: Williamsia sterculiae. Proteins placed by automatic annotation (unreviewed entries).

Other members. Genes: SAMN05445060_1840 (A0A1N7F5T0)

Pathway: glycosylphosphatidylinositol-anchor biosynthesis (glycolipid biosynthesis) in Williamsia sterculiae.
